A KEGG organism pathway
Organism: Kroppenstedtia eburnea (Prokaryotes > Bacteria > Bacilli > Kroppenstedtia)
Projected from a reference pathway through KEGG orthologs, so not all of it need apply to this organism.

Reactions
- Anthraniloyl-CoA => 2-Methylquinolin-4-ol. Anthraniloyl-CoA + 2 Malonyl-CoA <=> 2-Methylquinolin-4-ol + 3 CO2 + 3 CoA (R12049, EC 2.3.1.-). Catalysed by acyl carrier protein: GXN75_02275, GXN75_10565.
- Phosphoenolpyruvate <=> 3-Phosphonopyruvate (R00661, EC 5.4.2.9). Catalysed by phosphoenolpyruvate phosphomutase: aepX (GXN75_05285).

Name of this pathway: Biosynthesis of various antibiotics - Kroppenstedtia eburnea
KEGG pathway keb00998
Class: Metabolism > Biosynthesis of other secondary metabolites
